Protein lipoylation via endogenous pathway in Mongoliibacter ruber

Class: Protein modification. Proteins placed by automatic annotation (unreviewed entries).

Sub-pathway: protein N(6)-(lipoyl)lysine from octanoyl-[acyl-carrier-protein]
Step 1 of 2: lipoyl(octanoyl) transferase (EC 2.3.1.181). Genes: lipB (CLW00_1153, A0A2T0WE27)
  octanoyl-[ACP] + L-lysyl-[protein] = N(6)-octanoyl-L-lysyl-[protein] + holo-[ACP] + H(+) [RHEA:17665]
Step 2 of 2: lipoyl synthase (EC 2.8.1.8). Genes: lipA (CLW00_10867, A0A2T0WIP4)
  [[Fe-S] cluster scaffold protein carrying a second [4Fe-4S](2+) cluster] + N(6)-octanoyl-L-lysyl-[protein] + 2 oxidized [2Fe-2S]-[ferredoxin] + 2 S-adenosyl-L-methionine + 4 H(+) = [[Fe-S] cluster scaffold protein] + N(6)-[(R)-dihydrolipoyl]-L-lysyl-[protein] + 4 Fe(3+) + 2 hydrogen sulfide + 2 5'-deoxyadenosine + 2 L-methionine + 2 reduced [2Fe-2S]-[ferredoxin] [RHEA:16585]
